Glycogen biosynthesis in Candidatus Nitrospira nitrosa

Class: Glycan biosynthesis. Proteins placed by automatic annotation (unreviewed entries).

Member: glucose-1-phosphate adenylyltransferase (EC 2.7.7.27). Genes: glgC (COMA1_60044, A0A0S4LNB4)
  alpha-D-glucose 1-phosphate + ATP + H(+) = ADP-alpha-D-glucose + diphosphate [RHEA:12120]
Member: starch synthase (EC 2.4.1.21). Genes: glgA (COMA1_20040, A0A0S4LG21)
  [(1->4)-alpha-D-glucosyl](n) + ADP-alpha-D-glucose = [(1->4)-alpha-D-glucosyl](n+1) + ADP + H(+) [RHEA:18189]
Other members. Genes: glgB (COMA1_20064, A0A0S4LBE1)
